Glycine, serine and threonine metabolism - Shinella sumterensis
KEGG pathway ssum00260
Organism: Shinella sumterensis (Prokaryotes > Bacteria > Alphaproteobacteria > Shinella)
Genes are placed on KEGG's reference pathway by orthology. The organism may not use every step.
Class: Metabolism > Amino acid metabolism

[Threonine biosynthesis, aspartate => homoserine => threonine (module M00018, complete in this genome)]
(1) L-Aspartate => 4-Phospho-L-aspartate. ATP + L-Aspartate <=> ADP + 4-Phospho-L-aspartate (R00480, EC 2.7.2.4). Catalysed by aspartate kinase: Q9314_13565.
(2) 4-Phospho-L-aspartate => L-Aspartate 4-semialdehyde. L-Aspartate 4-semialdehyde + Orthophosphate + NADP+ <=> 4-Phospho-L-aspartate + NADPH + H+ (R02291, EC 1.2.1.11). Catalysed by aspartate-semialdehyde dehydrogenase: Q9314_10730.
(3) L-Aspartate 4-semialdehyde <=> L-Homoserine. L-Homoserine + NAD+ <=> L-Aspartate 4-semialdehyde + NADH + H+ (R01773, EC 1.1.1.3). Catalysed by homoserine dehydrogenase: Q9314_01130. Alternatively: L-Homoserine + NADP+ <=> L-Aspartate 4-semialdehyde + NADPH + H+ (R01775, EC 1.1.1.3). Catalysed by homoserine dehydrogenase: Q9314_01130.
(4) L-Homoserine => O-Phospho-L-homoserine. ATP + L-Homoserine <=> ADP + O-Phospho-L-homoserine (R01771, EC 2.7.1.39). Catalysed by homoserine kinase type II: Q9314_06405.
(5) O-Phospho-L-homoserine => L-Threonine. O-Phospho-L-homoserine + H2O <=> L-Threonine + Orthophosphate (R01466, EC 4.2.3.1). Catalysed by threonine synthase: thrC (Q9314_06330).

[Betaine degradation, bacteria, betaine => pyruvate (module M00975, complete in this genome)]
(1) Betaine => N,N-Dimethylglycine. Betaine + NADH + H+ + Oxygen <=> N,N-Dimethylglycine + NAD+ + Formaldehyde + H2O (R13016, EC 1.14.13.251). Catalysed by glycine betaine monooxygenase A: Q9314_14265, Q9314_22015; glycine betaine monooxygenase B: Q9314_14270, Q9314_22010.
(2) N,N-Dimethylglycine => Sarcosine. N,N-Dimethylglycine + Tetrahydrofolate + Electron-transferring flavoprotein <=> Sarcosine + 5,10-Methylenetetrahydrofolate + Reduced electron-transferring flavoprotein (R01565, EC 1.5.8.4). Catalysed by dimethylglycine dehydrogenase: Q9314_15460, Q9314_16950, Q9314_19625.
(3) Sarcosine => Glycine. Sarcosine + H2O + Oxygen <=> Glycine + Formaldehyde + Hydrogen peroxide (R00610, EC 1.5.3.1). Catalysed by sarcosine oxidase, subunit alpha: Q9314_14555; sarcosine oxidase, subunit beta: Q9314_14545; sarcosine oxidase, subunit delta: Q9314_14550; sarcosine oxidase, subunit gamma: Q9314_14560. Alternatively: Sarcosine + Tetrahydrofolate + Oxygen <=> Glycine + 5,10-Methylenetetrahydrofolate + Hydrogen peroxide (R12967, EC 1.5.3.24). Catalysed by sarcosine oxidase, subunit alpha: Q9314_14555; sarcosine oxidase, subunit beta: Q9314_14545; sarcosine oxidase, subunit delta: Q9314_14550; sarcosine oxidase, subunit gamma: Q9314_14560.
(4) Glycine <=> L-Serine. 5,10-Methylenetetrahydrofolate + Glycine + H2O <=> Tetrahydrofolate + L-Serine (R00945, EC 2.1.2.1). Catalysed by glycine hydroxymethyltransferase: glyA (Q9314_04165).
(5) L-Serine => Pyruvate. L-Serine <=> Pyruvate + Ammonia (R00220, EC 4.3.1.17, 4.3.1.19). Catalysed by L-serine dehydratase: Q9314_00315; threonine dehydratase: ilvA (Q9314_00730), eutB (Q9314_20890).

[Ectoine degradation, ectoine => aspartate (module M00919, complete in this genome)]
(1) Ectoine => N(alpha)-Acetyl-L-2,4-diaminobutyrate. Ectoine + H2O <=> N(alpha)-Acetyl-L-2,4-diaminobutyrate (R09800, EC 3.5.4.44). Catalysed by ectoine hydrolase: doeA (Q9314_20900), Q9314_26735.
(2) N(alpha)-Acetyl-L-2,4-diaminobutyrate => L-2,4-Diaminobutanoate. N(alpha)-Acetyl-L-2,4-diaminobutyrate + H2O <=> L-2,4-Diaminobutanoate + Acetate (R09801, EC 3.5.1.125). Catalysed by N2-acetyl-L-2,4-diaminobutanoate deacetylase: doeB (Q9314_20905).
(3) L-2,4-Diaminobutanoate => L-Aspartate 4-semialdehyde. L-Glutamate + L-Aspartate 4-semialdehyde <=> 2-Oxoglutarate + L-2,4-Diaminobutanoate (R06977, EC 2.6.1.76). Catalysed by L-2,4-diaminobutyrate transaminase: Q9314_18875.
(4) L-Aspartate 4-semialdehyde => L-Aspartate. L-Aspartate 4-semialdehyde + NAD+ + H2O <=> L-Aspartate + NADH + H+ (R09805, EC 1.2.1.-). Catalysed by aspartate-semialdehyde dehydrogenase: Q9314_18880.

[Serine biosynthesis, glycerate-3P => serine (module M00020, complete in this genome)]
(1) 3-Phospho-D-glycerate <=> 3-Phosphonooxypyruvate. 3-Phospho-D-glycerate + NAD+ <=> 3-Phosphonooxypyruvate + NADH + H+ (R01513, EC 1.1.1.95). Catalysed by D-3-phosphoglycerate dehydrogenase / 2-oxoglutarate reductase: serA (Q9314_15100), Q9314_20035, Q9314_20820, Q9314_24070, Q9314_25300.
(2) 3-Phosphonooxypyruvate <=> O-Phospho-L-serine. O-Phospho-L-serine + 2-Oxoglutarate <=> 3-Phosphonooxypyruvate + L-Glutamate (R04173, EC 2.6.1.52). Catalysed by phosphoserine aminotransferase: Q9314_15095.
(3) O-Phospho-L-serine => L-Serine. O-Phospho-L-serine + H2O <=> L-Serine + Orthophosphate (R00582, EC 3.1.3.3). Catalysed by phosphoserine phosphatase: serB (Q9314_17720).

[Betaine biosynthesis, choline => betaine (module M00555, complete in this genome)]
(1) Choline => Betaine aldehyde. Choline + Acceptor <=> Betaine aldehyde + Reduced acceptor (R01025, EC 1.1.99.1). Catalysed by choline dehydrogenase: betA (Q9314_06070).
(2) Betaine aldehyde => Betaine. Betaine aldehyde + NAD+ + H2O <=> Betaine + NADH + 2 H+ (R02565, EC 1.2.1.8). Catalysed by betaine-aldehyde dehydrogenase: betB (Q9314_06060), Q9314_24795. Alternatively: Betaine aldehyde + NADP+ + H2O <=> Betaine + NADPH + 2 H+ (R02566, EC 1.2.1.8). Catalysed by betaine-aldehyde dehydrogenase: betB, Q9314_24795.

[Glycine cleavage system (module M00621, complete in this genome)]
(1) Glycine + Lipoylprotein <=> [Protein]-S8-aminomethyldihydrolipoyllysine + CO2 (R03425, EC 1.4.4.2). Catalysed by glycine cleavage system P protein (glycine dehydrogenase): gcvP (Q9314_00265).
(2) [Protein]-S8-aminomethyldihydrolipoyllysine + Tetrahydrofolate <=> Dihydrolipoylprotein + 5,10-Methylenetetrahydrofolate + Ammonia (R04125, EC 2.1.2.10). Catalysed by glycine cleavage system T protein (aminomethyltransferase): gcvT (Q9314_00275), gcvT (Q9314_27220).
(3) Dihydrolipoylprotein => Lipoylprotein. Dihydrolipoylprotein + NAD+ <=> Lipoylprotein + NADH + H+ (R03815, EC 1.8.1.4). Catalysed by dihydrolipoyl dehydrogenase: lpdA (Q9314_00555), lpdA (Q9314_12800), lpdA (Q9314_22250).
(4) From the substrate of step 2: Glycine + Tetrahydrofolate => Ammonia + 5,10-Methylenetetrahydrofolate. Glycine + Tetrahydrofolate + NAD+ <=> 5,10-Methylenetetrahydrofolate + Ammonia + CO2 + NADH + H+ (R01221, EC 1.4.1.27). Catalysed by glycine cleavage system P protein (glycine dehydrogenase): gcvP; dihydrolipoyl dehydrogenase: lpdA; glycine cleavage system T protein (aminomethyltransferase): gcvT; glycine cleavage system H protein: gcvH (Q9314_00270).

[Further reactions]
  5-Hydroxyectoine <=> (2S,3S)-2-Acetamido-3-hydroxy-4-aminobutyrate. 5-Hydroxyectoine + H2O <=> (2S,3S)-2-Acetamido-3-hydroxy-4-aminobutyrate (R13638, EC 3.5.4.44). Catalysed by ectoine hydrolase: doeA, Q9314_26735.
  (2S,3S)-2-Acetamido-3-hydroxy-4-aminobutyrate => 4-Amino-L-allothreonine. (2S,3S)-2-Acetamido-3-hydroxy-4-aminobutyrate + H2O <=> 4-Amino-L-allothreonine + Acetate (R13639, EC 3.5.1.125). Catalysed by N2-acetyl-L-2,4-diaminobutanoate deacetylase: doeB.
  L-Threonine <=> Glycine. L-Threonine <=> Glycine + Acetaldehyde (R00751, EC 4.1.2.48). Catalysed by threonine aldolase: Q9314_14695.
  Glycine <=> L-2-Amino-3-oxobutanoic acid. Acetyl-CoA + Glycine <=> CoA + L-2-Amino-3-oxobutanoic acid (R00371, EC 2.3.1.29). Catalysed by glycine C-acetyltransferase: Q9314_16780.
  Glycine => 5-Aminolevulinate. Succinyl-CoA + Glycine <=> 5-Aminolevulinate + CoA + CO2 (R00830, EC 2.3.1.37). Catalysed by 5-aminolevulinate synthase: hemA (Q9314_13435).
  Glycine <=> L-Allothreonine. L-Allothreonine <=> Glycine + Acetaldehyde (R06171, EC 4.1.2.48). Catalysed by threonine aldolase: Q9314_14695.
  L-Threonine => 2-Oxobutanoate. L-Threonine <=> 2-Oxobutanoate + Ammonia (R00996, EC 4.3.1.19). Catalysed by threonine dehydratase: ilvA, eutB.
  L-Threonine => L-2-Amino-3-oxobutanoic acid. L-Threonine + NAD+ <=> L-2-Amino-3-oxobutanoic acid + NADH + H+ (R01465, EC 1.1.1.103). Catalysed by threonine 3-dehydrogenase: tdh (Q9314_16785).
  L-Serine => Phosphatidylserine. CDP-diacylglycerol + L-Serine <=> CMP + Phosphatidylserine (R01800, EC 2.7.8.8). Catalysed by CDP-diacylglycerol---serine O-phosphatidyltransferase: pssA (Q9314_04545).
  L-Serine => L-Tryptophan. L-Serine + Indoleglycerol phosphate <=> L-Tryptophan + D-Glyceraldehyde 3-phosphate + H2O (R02722, EC 4.2.1.20). Catalysed by tryptophan synthase alpha chain: trpA (Q9314_10455); tryptophan synthase beta chain: trpB (Q9314_10460).
  D-Glycerate <=> Hydroxypyruvate. D-Glycerate + NAD+ <=> Hydroxypyruvate + NADH + H+ (R01388, EC 1.1.1.81). Catalysed by glyoxylate/hydroxypyruvate reductase: Q9314_10075, Q9314_23085.
  D-Glycerate <=> Hydroxypyruvate. D-Glycerate + NADP+ <=> Hydroxypyruvate + NADPH + H+ (R01392, EC 1.1.1.79, 1.1.1.81). Catalysed by glyoxylate/hydroxypyruvate reductase: Q9314_10075, Q9314_23085.
  D-Glycerate => 2-Phospho-D-glycerate. D-Glycerate + ATP <=> 2-Phospho-D-glycerate + ADP (R08572, EC 2.7.1.165). Catalysed by glycerate 2-kinase: Q9314_10130.
  2-Phospho-D-glycerate <=> 3-Phospho-D-glycerate (R01518, EC 5.4.2.11). Catalysed by 2,3-bisphosphoglycerate-dependent phosphoglycerate mutase: Q9314_10125.

[Modules complete in this genome]
  Serine biosynthesis, glycerate-3P => serine (M00020)
  Threonine biosynthesis, aspartate => homoserine => threonine (M00018)
  Betaine biosynthesis, choline => betaine (M00555)
  Glycine cleavage system (M00621)
  Betaine degradation, bacteria, betaine => pyruvate (M00975)
  Ectoine degradation, ectoine => aspartate (M00919)
